A KEGG organism pathway
Organism: Athalia rosae (coleseed sawfly) (Eukaryotes > Animals > Insects > Hymenoptera)
Projected from a reference pathway through KEGG orthologs, so not all of it need apply to this organism.

## Interactions and regulation (reference wiring, genes placed by orthology)
- Key: -> activation, -| inhibition, => induced expression, =| repressed expression, --- binding, -+- dissociation, ..> indirect effect, -/- lost interaction, ... state change.
- Rab5 --- Pi3K59F
- the complex of Dhc64C group (Dhc64C, btv, sw, Dlic) + Rab7 --- the complex of 105685058 [TUBA] group (105685058 [TUBA], 105688289 [TUBA], 105688288 [TUBA], 105687320 [TUBA], 105687780 [TUBA], 105688287 [TUBA], 105689452 [TUBA], 105690933 [TUBA]) + 105684615 [TUBB] group (105684615 [TUBB], 105689740 [TUBB], 105690538 [TUBB], 105691464 [TUBB], 105691465 [TUBB], 105691481 [TUBB], 105691488 [TUBB])
- 105685058 [TUBA] group --- 105684615 [TUBB] group

## Genes
- Syx7 (105692410): syntaxin-12 [K08488]
- Arp1 (105685432): actin, cytoplasmic A3a [K05692]
- Syx18 (105686594): syntaxin-18 [K08492]
- Sec22 (105694022): vesicle-trafficking protein SEC22b [K08517]
- Rab5 (105688346): ras-related protein Rab-5C [K07888, K07889]
- Pi3K59F (105693491): phosphatidylinositol 3-kinase catalytic subunit type 3 [K00914; EC 2.7.1.137]
- Hrs (105690011): hepatocyte growth factor-regulated tyrosine kinase substrate [K12182]
- 112694841: V-type proton ATPase catalytic subunit A-like [K02145; EC 7.1.2.2]
- 105692444: V-type proton ATPase catalytic subunit A [K02145; EC 7.1.2.2]
- Vha55 (105688499): V-type proton ATPase subunit B [K02147]
- Vha44 (105692674): V-type proton ATPase subunit C isoform X1 [K02148]
- Vha36-1 (105685144): V-type proton ATPase subunit D [K02149]
- 105683095: V-type proton ATPase subunit D 1-like [K02149]
- Vha26 (105690576): V-type proton ATPase subunit E [K02150]
- Vha14-1 (105692285): V-type proton ATPase subunit F isoform X1 [K02151]
- Vha13 (105684571): V-type proton ATPase subunit G [K02152]
- VhaM9.7-b (105688269): V-type proton ATPase subunit e [K02153]
- Vha100-2 (105683886): V-type proton ATPase 116 kDa subunit a1 isoform X1 [K02154]
- Vha100-1 (105693405): V-type proton ATPase 116 kDa subunit a 1 isoform X1 [K02154]
- VhaAC39-1 (105691428): V-type proton ATPase subunit d [K02146]
- VhaSFD (105690287): V-type proton ATPase subunit H isoform X2 [K02144]
- Vha16 (105692873): V-type proton ATPase 16 kDa proteolipid subunit c [K02155]
- VhaPPA1-1 (105687321): V-type proton ATPase 21 kDa proteolipid subunit c'' [K03661]
- Rab7 (105693503): ras-related protein Rab-7a [K07897; EC 3.6.5.2]
- Dhc64C (105690726): dynein heavy chain, cytoplasmic isoform X1 [K10413]
- btv (105690740): cytoplasmic dynein 2 heavy chain 1 [K10414]
- sw (105690377): cytoplasmic dynein 1 intermediate chain isoform X1 [K10415]
- Dlic (105689902): cytoplasmic dynein 1 light intermediate chain 1 isoform X1 [K10416]
- 105685058: tubulin alpha-4A chain [K07374]
- 105688289: tubulin alpha-1 chain-like [K07374]
- 105688288: tubulin alpha-1 chain isoform X1 [K07374]
- 105687320: tubulin alpha-1 chain-like [K07374]
- 105687780: tubulin alpha-1 chain-like [K07374]
- 105688287: tubulin alpha-1 chain-like [K07374]
- 105689452: tubulin alpha-1C chain-like [K07374]
- 105690933: tubulin alpha-4 chain-like [K07374]
- 105684615: tubulin beta chain [K07375]
- 105689740: tubulin beta chain isoform X1 [K07375]
- 105690538: tubulin beta chain-like isoform X2 [K07375]
- 105691464: tubulin beta chain-like [K07375]
- 105691465: tubulin beta chain-like [K07375]
- 105691481: tubulin beta-1 chain [K07375]
- 105691488: tubulin beta chain-like [K07375]
- Lamp1 (105689875): lysosome-associated membrane glycoprotein 1 [K06528]
- fab1 (105693974): 1-phosphatidylinositol 3-phosphate 5-kinase [K00921; EC 2.7.1.150]
- Nos (105689846): nitric oxide synthase, salivary gland [K13240; EC 1.14.13.39]
- CtsL1 (105685977): cathepsin L [K01365; EC 3.4.22.15]
- Sec61alpha (105686982): protein transport protein Sec61 subunit alpha [K10956]
- Sec61beta (105691911): protein transport protein Sec61 subunit beta [K09481]
- 105688573: protein transport protein Sec61 subunit gamma [K07342]
- Calr (105691604): calreticulin [K08057]
- 105682929: calnexin-like isoform X2 [K08054]
- 105683340: integrin beta-PS-like [K05719]
- mys (105688344): integrin beta-PS [K05719]
- 105689933: integrin beta-PS-like [K05719]
- Tsp (105687515): cartilage oligomeric matrix protein [K04659]
- Rac1 (105687805): ras-related protein Rac1 [K04392]
- Mtl (105688671): ras-related C3 botulinum toxin substrate 1 [K04392]
- 105689892: ras-like GTP-binding protein RhoL isoform X1 [K04392]

Name of this pathway: Phagosome - Athalia rosae (coleseed sawfly)
KEGG pathway aroa04145
Class: Cellular Processes > Transport and catabolism
